Ubiquinone and other terpenoid-quinone biosynthesis - Bifidobacterium indicum
KEGG pathway bii00130
Organism: Bifidobacterium indicum (Prokaryotes > Bacteria > Actinomycetota > Bifidobacterium)
Projected from a reference pathway through KEGG orthologs, so not all of it need apply to this organism.
Class: Metabolism > Metabolism of cofactors and vitamins

Ubiquinone (UQ), also called coenzyme Q, and plastoquinone (PQ) are electron carriers in oxidative phosphorylation and photosynthesis, respectively. The quinoid nucleus of ubiquinone is derived from the shikimate pathway; 4-hydroxybenzoate is directly formed from chorismate in bacteria, while it can be formed from either chorismate or tyrosine in yeast. The following biosynthesis of terpenoid moiety involves reactions of prenylation, decarboxylation, and three hydroxylations alternating with three methylations. The order of these reactions are somewhat different between bacteria and yeast. Phylloquinone (vitamin K1), menaquinone (vitamin K2), and tocopherol (vitamin E) are fat-soluble vitamins. Phylloquinone is a compound present in all photosynthetic plants serving as a cofactor for photosystem I-mediated electron transport. Menaquinone is an obligatory component of the electron-transfer pathway in bacteria.

Reactions:
* 1,4-Dihydroxy-2-naphthoate + all-trans-Polyprenyl diphosphate => Demethylmenaquinol. all-trans-Polyprenyl diphosphate + 1,4-Dihydroxy-2-naphthoate <=> Demethylmenaquinol + Diphosphate + CO2 (R10757, EC 2.5.1.74). Catalysed by 1,4-dihydroxy-2-naphthoate polyprenyltransferase: BINDI_1032.
* Phylloquinone => Phylloquinol. Phylloquinone + NADH + H+ <=> Phylloquinol + NAD+ (R03816, EC 1.6.5.2). Catalysed by NAD(P)H dehydrogenase (quinone): BINDI_0768.
* Menaquinone => Menaquinol. Menaquinone + H+ + NADH <=> Menaquinol + NAD+ (R02964, EC 1.6.5.2). Catalysed by NAD(P)H dehydrogenase (quinone): BINDI_0768.
